Biosynthesis of enediyne antibiotics - Mycobacterium seoulense
KEGG pathway mseo01059
Organism: Mycobacterium seoulense (Prokaryotes > Bacteria > Actinomycetota > Mycobacterium)
The steps and any description are KEGG's general ones. This genome's genes are matched to them by orthology.
Class: Metabolism > Metabolism of terpenoids and polyketides

Enediyne natural products are potent antitumor antibiotics produced by a variety of Actinomycetes. Enediyne has a unique structure consisting of three building blocks: aromatic, sugar and enediyne core. The enediyne core contains two acetylenic groups conjugated to a double bond in a 9- or 10-membered ring, and it is synthesized by an iterative type I polyketide synthase and other tailoring proteins. The 10-membered enediyne such as calicheamicin also contains an allylic trisulfide group, which acts as a trigger for diradical formation. This diagram shows the biosynthesis of C-1027, maduropeptin, neocarzinostatin, kedarcidin and calicheamicin. Some aromatic moieties are synthesized via iterative type I polyketide synthases, and others are derived from chorismate and aromatic amino acids such as tyrosine and azatyrosine. Finally, the aromatic and sugar building blocks are attached to the enediyne core by acyltransferases, condensation enzymes and glucosyltransferases.

Genes
* MSEO_19370: epoxide hydrolase [K21159]
* MSEO_29610: epoxide hydrolase [K21159]
